MapMan bin: Protein modification > phosphorylation > protein serine/threonine phosphatase superfamily
Species: Lonicera japonica
Database: MapMan bin assignment (PLAZA 5.0)
Identifier: 18.4.25
Parent bin: Protein modification > phosphorylation
Child terms with annotated genes: Protein modification > phosphorylation > protein serine/threonine phosphatase superfamily > PPP Fe-Zn-dependent phosphatase families (48); Protein modification > phosphorylation > protein serine/threonine phosphatase superfamily > PPM/PP2C Mn/Mg-dependent phosphatase families (74)

Protein modification > phosphorylation > protein serine/threonine phosphatase superfamily > PPP Fe-Zn-dependent phosphatase families (48):
- Lj1A1033G61
- Lj1A145G56
- Lj1A40G74
- Lj1A547G38
- Lj1A585G39
- Lj1A779T44
- Lj1C269G3
- Lj1C544G10
- Lj2A1070G73
- Lj2A1092G52
- Lj2A1147T79
- Lj2A119T70
- Lj2A177G38
- Lj2A955G24
- Lj2C1183G1
- Lj2C44G8
- Lj2C718G0
- Lj3A813T31
- Lj3A829G36
- Lj3A989G51
- Lj3C1018T2
- Lj4A243G58
- Lj5A168T99
- Lj5A176T60
- Lj5C126T11
- Lj5C370G3
- Lj5C48G0
- Lj6C207T2
- Lj6C216T6
- Lj6C617G7
- Lj6C689G0
- Lj6C761T14
- Lj6C763G9
- Lj6C797T6
- Lj6P820T56
- Lj7A279G23
- Lj7A562G18
- Lj7A639G49
- Lj7C605G14
- Lj8A129G84
- Lj8A173T75
- Lj8A610T45
- Lj8C76G7
- Lj9A180G102
- Lj9A411G74
- Lj9A517T57
- Lj9C186G10
- Lju41C46T24

Protein modification > phosphorylation > protein serine/threonine phosphatase superfamily > PPM/PP2C Mn/Mg-dependent phosphatase families (74):
Lj1A1161T61, Lj1A131T60, Lj1A133T34, Lj1A146T73, Lj1A903T66, Lj1A927G60, Lj1A928T67, Lj1A942T61, Lj1A958T72, Lj1C11G15, Lj1C154T1, Lj1C733T6, Lj2A1028T36, Lj2A1069T58, Lj2A484T42, Lj2A501G46, Lj2A66T61, Lj2A95T45, Lj2C1165T16, Lj2C168T10, Lj2C243G5, Lj2C366G13, Lj3A1060T71, Lj3A819T44, Lj3A897T91,
Lj3A908G66, Lj3A946T62, Lj3C837G9, Lj3C968T5, Lj3C976G2, Lj4A225T59, Lj4A237G66, Lj4A54T44, Lj4A724T55, Lj4A775T64, Lj4A809T56, Lj4C689T7, Lj5A177T63, Lj5A217T98, Lj5A239T88, Lj5C343G3, Lj5C346T1, Lj6C682T11, Lj6C692G9, Lj6C754T2, Lj6P697T13, Lj7A280T33, Lj7A419T38, Lj7A450T51, Lj7A664G54,
Lj7A680T76, Lj7A715T36, Lj7A736G81, Lj7A741T43, Lj7A87T52, Lj7C447T3, Lj8A109G77, Lj8A154G74, Lj8A185T57, Lj8A79T98, Lj8C115G8, Lj8C291G5, Lj8C34T11, Lj8C523G15, Lj9A203G42, Lj9A353T67, Lj9A397G32, Lj9A399G28, Lj9A492G46, Lj9A521T33, Lj9C326T13, Lj9C706G9, Lju3103A0T34, Lju3549C0G2
